Organism: Aedoeadaptatus coxii. Proteins placed by automatic annotation (unreviewed entries).

Sub-pathway: biotin from 7,8-diaminononanoate
Step 2 of 2: biotin synthase (EC 2.8.1.6). Genes: bioB (HMPREF1863_00897, A0A134AGS0)
  (4R,5S)-dethiobiotin + (sulfur carrier)-SH + 2 reduced [2Fe-2S]-[ferredoxin] + 2 S-adenosyl-L-methionine = (sulfur carrier)-H + biotin + 2 5'-deoxyadenosine + 2 L-methionine + 2 oxidized [2Fe-2S]-[ferredoxin] [RHEA:22060]

Pathway: biotin biosynthesis (cofactor biosynthesis) in Aedoeadaptatus coxii.
